Pathway: Peptidoglycan biosynthesis - Bacteroides faecium
KEGG pathway bfc00550
Organism: Bacteroides faecium (Prokaryotes > Bacteria > Bacteroidota > Bacteroides)
Genes are placed on KEGG's reference pathway by orthology. The organism may not use every step.
Class: Metabolism > Glycan biosynthesis and metabolism

Peptidoglycan is a macromolecule made of long aminosugar strands cross-linked by short peptides. It forms the cell wall in bacteria surrounding the cytoplasmic membrane. The glycan strands are typically comprised of repeating N-acetylglucosamine (GlcNAc) and N-acetylmuramic acid (MurNAc) disaccharides. Each MurNAc is linked to a peptide of three to five amino acid residues. Disaccharide subunits are first assembled on the cytoplasmic side of the bacterial membrane on a polyisoprenoid anchor (lipid I and II). Polymerization of disaccharide subunits by transglycosylases and cross-linking of glycan strands by transpeptidases occur on the other side of the membrane. Bacterial cell wall biosynthesis inhibitors form a major class of antibiotics.

Reactions
- UDP-N-acetyl-alpha-D-glucosamine => UDP-N-acetyl-3-(1-carboxyvinyl)-D-glucosamine. Phosphoenolpyruvate + UDP-N-acetyl-alpha-D-glucosamine <=> UDP-N-acetyl-3-(1-carboxyvinyl)-D-glucosamine + Orthophosphate (R00660, EC 2.5.1.7). Catalysed by UDP-N-acetylglucosamine 1-carboxyvinyltransferase: murA (BacF7301_25115).
- UDP-N-acetyl-3-(1-carboxyvinyl)-D-glucosamine => UDP-N-acetylmuramate. UDP-N-acetylmuramate + NAD+ <=> UDP-N-acetyl-3-(1-carboxyvinyl)-D-glucosamine + NADH + H+ (R03191, EC 1.3.1.98). Catalysed by UDP-N-acetylmuramate dehydrogenase: murB (BacF7301_21490).
- UDP-N-acetylmuramate => UDP-N-acetylmuramoyl-L-alanine. ATP + UDP-N-acetylmuramate + L-Alanine <=> ADP + Orthophosphate + UDP-N-acetylmuramoyl-L-alanine (R03193, EC 6.3.2.8). Catalysed by UDP-N-acetylmuramate--alanine ligase: BacF7301_06670.
- UDP-N-acetylmuramoyl-L-alanine => UDP-N-acetylmuramoyl-L-alanyl-D-glutamate. ATP + UDP-N-acetylmuramoyl-L-alanine + D-Glutamate <=> ADP + Orthophosphate + UDP-N-acetylmuramoyl-L-alanyl-D-glutamate (R02783, EC 6.3.2.9). Catalysed by UDP-N-acetylmuramoylalanine--D-glutamate ligase: murD (BacF7301_06690).
- UDP-N-acetylmuramoyl-L-alanyl-gamma-D-glutamyl-L-lysine + D-Alanyl-D-alanine => UDPMurNAc(oyl-L-Ala-D-gamma-Glu-L-Lys-D-Ala-D-Ala). ATP + UDP-N-acetylmuramoyl-L-alanyl-gamma-D-glutamyl-L-lysine + D-Alanyl-D-alanine <=> ADP + Orthophosphate + UDPMurNAc(oyl-L-Ala-D-gamma-Glu-L-Lys-D-Ala-D-Ala) (R04573, EC 6.3.2.10). Catalysed by Alr-MurF fusion protein: BacF7301_10145; UDP-N-acetylmuramoyl-tripeptide--D-alanyl-D-alanine ligase: BacF7301_07820.
- UDPMurNAc(oyl-L-Ala-D-gamma-Glu-L-Lys-D-Ala-D-Ala) + di-trans,poly-cis-Undecaprenyl phosphate => MurAc(oyl-L-Ala-D-gamma-Glu-L-Lys-D-Ala-D-Ala)-diphospho-undecaprenol. UDPMurNAc(oyl-L-Ala-D-gamma-Glu-L-Lys-D-Ala-D-Ala) + di-trans,poly-cis-Undecaprenyl phosphate <=> UMP + MurAc(oyl-L-Ala-D-gamma-Glu-L-Lys-D-Ala-D-Ala)-diphospho-undecaprenol (R05629, EC 2.7.8.13). Catalysed by phospho-N-acetylmuramoyl-pentapeptide-transferase: BacF7301_06695.
- MurAc(oyl-L-Ala-D-gamma-Glu-L-Lys-D-Ala-D-Ala)-diphospho-undecaprenol => Undecaprenyl-diphospho-N-acetylmuramoyl-(N-acetylglucosamine)-L-alanyl-gamma-D-glutamyl-L-lysyl-D-alanyl-D-alanine. MurAc(oyl-L-Ala-D-gamma-Glu-L-Lys-D-Ala-D-Ala)-diphospho-undecaprenol + UDP-N-acetyl-alpha-D-glucosamine <=> Undecaprenyl-diphospho-N-acetylmuramoyl-(N-acetylglucosamine)-L-alanyl-gamma-D-glutamyl-L-lysyl-D-alanyl-D-alanine + UDP (R05662, EC 2.4.1.227). Catalysed by UDP-N-acetylglucosamine--N-acetylmuramyl-(pentapeptide) pyrophosphoryl-undecaprenol N-acetylglucosamine transferase: murG (BacF7301_06680).
- UDP-N-acetylmuramoyl-L-alanyl-D-glutamate => UDP-N-acetylmuramoyl-L-alanyl-gamma-D-glutamyl-meso-2,6-diaminopimelate. ATP + UDP-N-acetylmuramoyl-L-alanyl-D-glutamate + meso-2,6-Diaminoheptanedioate <=> ADP + Orthophosphate + UDP-N-acetylmuramoyl-L-alanyl-gamma-D-glutamyl-meso-2,6-diaminopimelate (R02788, EC 6.3.2.13). Catalysed by UDP-N-acetylmuramoyl-L-alanyl-D-glutamate--2,6-diaminopimelate ligase: BacF7301_06700.
- UDP-N-acetylmuramoyl-L-alanyl-gamma-D-glutamyl-meso-2,6-diaminopimelate + D-Alanyl-D-alanine => UDP-N-acetylmuramoyl-L-alanyl-D-glutamyl-6-carboxy-L-lysyl-D-alanyl-D-alanine. ATP + UDP-N-acetylmuramoyl-L-alanyl-gamma-D-glutamyl-meso-2,6-diaminopimelate + D-Alanyl-D-alanine <=> ADP + Orthophosphate + UDP-N-acetylmuramoyl-L-alanyl-D-glutamyl-6-carboxy-L-lysyl-D-alanyl-D-alanine (R04617, EC 6.3.2.10). Catalysed by Alr-MurF fusion protein: BacF7301_10145; UDP-N-acetylmuramoyl-tripeptide--D-alanyl-D-alanine ligase: BacF7301_07820.
- UDP-N-acetylmuramoyl-L-alanyl-D-glutamyl-6-carboxy-L-lysyl-D-alanyl-D-alanine + di-trans,poly-cis-Undecaprenyl phosphate => Undecaprenyl-diphospho-N-acetylmuramoyl-L-alanyl-D-glutamyl-meso-2,6-diaminopimeloyl-D-alanyl-D-alanine. UDP-N-acetylmuramoyl-L-alanyl-D-glutamyl-6-carboxy-L-lysyl-D-alanyl-D-alanine + di-trans,poly-cis-Undecaprenyl phosphate <=> UMP + Undecaprenyl-diphospho-N-acetylmuramoyl-L-alanyl-D-glutamyl-meso-2,6-diaminopimeloyl-D-alanyl-D-alanine (R05630, EC 2.7.8.13). Catalysed by phospho-N-acetylmuramoyl-pentapeptide-transferase: BacF7301_06695.
- Undecaprenyl-diphospho-N-acetylmuramoyl-L-alanyl-D-glutamyl-meso-2,6-diaminopimeloyl-D-alanyl-D-alanine => Undecaprenyl-diphospho-N-acetylmuramoyl-(N-acetylglucosamine)-L-alanyl-D-glutamyl-meso-2,6-diaminopimeloyl-D-alanyl-D-alanine. Undecaprenyl-diphospho-N-acetylmuramoyl-L-alanyl-D-glutamyl-meso-2,6-diaminopimeloyl-D-alanyl-D-alanine + UDP-N-acetyl-alpha-D-glucosamine <=> Undecaprenyl-diphospho-N-acetylmuramoyl-(N-acetylglucosamine)-L-alanyl-D-glutamyl-meso-2,6-diaminopimeloyl-D-alanyl-D-alanine + UDP (R05032, EC 2.4.1.227). Catalysed by UDP-N-acetylglucosamine--N-acetylmuramyl-(pentapeptide) pyrophosphoryl-undecaprenol N-acetylglucosamine transferase: murG.
- UDP-N-acetyl-3-(1-carboxyvinyl)-D-glucosamine => UDP-N-acetylmuramate. UDP-N-acetylmuramate + NADP+ <=> UDP-N-acetyl-3-(1-carboxyvinyl)-D-glucosamine + NADPH + H+ (R03192, EC 1.3.1.98). Catalysed by UDP-N-acetylmuramate dehydrogenase: murB.
- D-Alanine <=> D-Alanyl-D-alanine. ATP + 2 D-Alanine <=> ADP + Orthophosphate + D-Alanyl-D-alanine (R01150, EC 6.3.2.4). Catalysed by D-alanine-D-alanine ligase: BacF7301_08045.
- trans,trans-Farnesyl diphosphate => di-trans,poly-cis-Undecaprenyl diphosphate. trans,trans-Farnesyl diphosphate + 8 Isopentenyl diphosphate <=> di-trans,poly-cis-Undecaprenyl diphosphate + 8 Diphosphate (R06447, EC 2.5.1.31). Catalysed by undecaprenyl diphosphate synthase: BacF7301_08120.
- di-trans,poly-cis-Undecaprenyl diphosphate => di-trans,poly-cis-Undecaprenyl phosphate. di-trans,poly-cis-Undecaprenyl diphosphate + H2O <=> di-trans,poly-cis-Undecaprenyl phosphate + Orthophosphate (R05627, EC 3.6.1.27). Catalysed by undecaprenyl-diphosphatase: BacF7301_05140; undecaprenyl-diphosphatase: BacF7301_24175.

Other genes on the map
- mtgA (BacF7301_16775): monofunctional biosynthetic peptidoglycan transglycosylase [K03814; EC 2.4.99.28]
- BacF7301_18870: penicillin-binding protein [K05366; EC 2.4.99.28, 3.4.16.4]
- pbpC (BacF7301_14695): penicillin-binding protein 1C [K05367; EC 2.4.99.28]
- mrdA (BacF7301_08310): penicillin-binding protein 2 [K05515; EC 3.4.16.4]
- BacF7301_06705: transpeptidase family protein [K03587; EC 3.4.16.4]
- dacB (BacF7301_05060): D-alanyl-D-alanine carboxypeptidase/D-alanyl-D-alanine-endopeptidase [K07259; EC 3.4.16.4, 3.4.21.-]
